RNA biosynthesis > DNA-binding transcriptional regulation > helix-turn-helix DNA-binding domain > TRIHELIX family > transcription factor *(HRA1)
Solanum tuberosum, MapMan bin assignment (Mercator4 v7, UniTato)

Identifier: 14.5.3.7.7
Parent bin: RNA biosynthesis > DNA-binding transcriptional regulation > helix-turn-helix DNA-binding domain > TRIHELIX family

Genes assigned to this bin (3):
- Soltu.DM.01G043960
- Soltu.DM.09G004490
- Soltu.DM.12G000660
